Galactose metabolism in Mucor saturninus

Class: Carbohydrate metabolism. Proteins placed by automatic annotation (unreviewed entries).

Member: galactokinase (EC 2.7.1.6). Genes: INT47_002621 (A0A8H7V4B6)
  alpha-D-galactose + ATP = alpha-D-galactose 1-phosphate + ADP + H(+) [RHEA:13553]
Member: UDP-glucose--hexose-1-phosphate uridylyltransferase (EC 2.7.7.12). Genes: INT47_006380 (A0A8H7RIX3)
  alpha-D-galactose 1-phosphate + UDP-alpha-D-glucose = alpha-D-glucose 1-phosphate + UDP-alpha-D-galactose [RHEA:13989]
Member: UDP-glucose 4-epimerase (EC 5.1.3.2). Genes: INT47_005487 (A0A8H7V6N7)
  UDP-alpha-D-glucose = UDP-alpha-D-galactose [RHEA:22168]
